Organism: Salipiger thiooxidans. Proteins placed by automatic annotation (unreviewed entries).

Member: acyl phosphate:glycerol-3-phosphate acyltransferase (EC 2.3.1.275). Genes: plsY (SAMN04488105_103380, A0A1G7CWT4)
  an acyl phosphate + sn-glycerol 3-phosphate = a 1-acyl-sn-glycero-3-phosphate + phosphate [RHEA:34075]
Member: phosphate acyltransferase (EC 2.3.1.274). Genes: plsX (SAMN04488105_11161, A0A1G7HNY9)
  a fatty acyl-[ACP] + phosphate = an acyl phosphate + holo-[ACP] [RHEA:42292]

Pathway: phospholipid metabolism (lipid metabolism) in Salipiger thiooxidans.
